A KEGG organism pathway
Organism: Chlamydia pecorum PV3056/3 (Prokaryotes > Bacteria > Chlamydiota > Chlamydia)
The steps and any description are KEGG's general ones. This genome's genes are matched to them by orthology.

## Reaction sequence 1
1. Glycerone phosphate <=> D-Glyceraldehyde 3-phosphate. D-Glyceraldehyde 3-phosphate <=> Glycerone phosphate (R01015, EC 5.3.1.1). Catalysed by triosephosphate isomerase (TIM): tpiA (CPE1_0308).
2. D-Glyceraldehyde 3-phosphate <=> 3-Phospho-D-glyceroyl phosphate. D-Glyceraldehyde 3-phosphate + Orthophosphate + NAD+ <=> 3-Phospho-D-glyceroyl phosphate + NADH + H+ (R01061, EC 1.2.1.12). Catalysed by glyceraldehyde 3-phosphate dehydrogenase (phosphorylating): gapA (CPE1_0119).
3. 3-Phospho-D-glyceroyl phosphate <=> 3-Phospho-D-glycerate. ATP + 3-Phospho-D-glycerate <=> ADP + 3-Phospho-D-glyceroyl phosphate (R01512, EC 2.7.2.3). Catalysed by phosphoglycerate kinase: pgk (CPE1_0067).
4. 3-Phospho-D-glycerate <=> 2-Phospho-D-glycerate. 2-Phospho-D-glycerate <=> 3-Phospho-D-glycerate (R01518, EC 5.4.2.11). Catalysed by 2,3-bisphosphoglycerate-dependent phosphoglycerate mutase: pgmA (CPE1_0862).
5. 2-Phospho-D-glycerate <=> Phosphoenolpyruvate. 2-Phospho-D-glycerate <=> Phosphoenolpyruvate + H2O (R00658, EC 4.2.1.11). Catalysed by enolase 1/2/3: eno (CPE1_0922).
6. Phosphoenolpyruvate => Pyruvate. ATP + Pyruvate <=> ADP + Phosphoenolpyruvate (R00200, EC 2.7.1.40). Catalysed by pyruvate kinase: pyk (CPE1_0640).

## Reaction sequence 2
1. Pyruvate + Thiamin diphosphate => 2-(alpha-Hydroxyethyl)thiamine diphosphate. Pyruvate + Thiamin diphosphate <=> 2-(alpha-Hydroxyethyl)thiamine diphosphate + CO2 (R00014, EC 1.2.4.1). Catalysed by pyruvate dehydrogenase E1 component subunit alpha: pdhA (CPE1_0463); pyruvate dehydrogenase E1 component subunit beta: pdhB (CPE1_0462).
2. 2-(alpha-Hydroxyethyl)thiamine diphosphate + Enzyme N6-(lipoyl)lysine <=> [Dihydrolipoyllysine-residue acetyltransferase] S-acetyldihydrolipoyllysine + Thiamin diphosphate (R03270, EC 1.2.4.1). Catalysed by pyruvate dehydrogenase E1 component subunit alpha: pdhA; pyruvate dehydrogenase E1 component subunit beta: pdhB.
3. [Dihydrolipoyllysine-residue acetyltransferase] S-acetyldihydrolipoyllysine <=> Acetyl-CoA + Enzyme N6-(dihydrolipoyl)lysine. Acetyl-CoA + Enzyme N6-(dihydrolipoyl)lysine <=> CoA + [Dihydrolipoyllysine-residue acetyltransferase] S-acetyldihydrolipoyllysine (R02569, EC 2.3.1.12). Catalysed by pyruvate dehydrogenase E2 component (dihydrolipoyllysine-residue acetyltransferase): pdhC (CPE1_0461).
Alternative to steps 1-3: Pyruvate => Acetyl-CoA. Pyruvate + CoA + NAD+ <=> Acetyl-CoA + CO2 + NADH + H+ (R00209, EC 1.2.1.104). Catalysed by pyruvate dehydrogenase E1 component subunit alpha: pdhA; pyruvate dehydrogenase E1 component subunit beta: pdhB; dihydrolipoyl dehydrogenase: lpdA (CPE1_0892); pyruvate dehydrogenase E2 component (dihydrolipoyllysine-residue acetyltransferase): pdhC.
4. Enzyme N6-(dihydrolipoyl)lysine <=> Enzyme N6-(lipoyl)lysine. Enzyme N6-(dihydrolipoyl)lysine + NAD+ <=> Enzyme N6-(lipoyl)lysine + NADH + H+ (R07618, EC 1.8.1.4). Catalysed by dihydrolipoyl dehydrogenase: lpdA.

## Reaction sequence 3 (genes listed for only part of it)
1. alpha-D-Glucose => alpha-D-Glucose 6-phosphate. Reaction R01786 or R02189 or R09085. No gene is listed for this step.
2. alpha-D-Glucose 6-phosphate <=> D-Fructose 6-phosphate (R13199, EC 5.3.1.9). Catalysed by glucose-6-phosphate isomerase: pgi (CPE1_0704).
3. D-Fructose 6-phosphate => D-Fructose 1,6-bisphosphate. ATP + D-Fructose 6-phosphate <=> ADP + D-Fructose 1,6-bisphosphate (R00756, EC 2.7.1.11). Catalysed by 6-phosphofructokinase 1: CPE1_0583.
4. D-Fructose 1,6-bisphosphate <=> Glycerone phosphate + D-Glyceraldehyde 3-phosphate (R01068, EC 4.1.2.13). Catalysed by fructose-bisphosphate aldolase, class I: CPE1_0484.
5. Glycerone phosphate <=> D-Glyceraldehyde 3-phosphate. Reaction R01015 (tpiA), as in step 1 of reaction sequence 1.
6. D-Glyceraldehyde 3-phosphate <=> 3-Phospho-D-glyceroyl phosphate. Reaction R01061 (gapA), as in step 2 of reaction sequence 1.
7. 3-Phospho-D-glyceroyl phosphate <=> 3-Phospho-D-glycerate. Reaction R01512 (pgk), as in step 3 of reaction sequence 1.
8. 3-Phospho-D-glycerate <=> 2-Phospho-D-glycerate. Reaction R01518 (pgmA), as in step 4 of reaction sequence 1.
9. 2-Phospho-D-glycerate <=> Phosphoenolpyruvate. Reaction R00658 (eno), as in step 5 of reaction sequence 1.
10. Phosphoenolpyruvate => Pyruvate. Reaction R00200 (pyk), as in step 6 of reaction sequence 1.

## Reaction sequence 4 (genes listed for only part of it)
1. Oxaloacetate => Phosphoenolpyruvate. GTP + Oxaloacetate <=> GDP + Phosphoenolpyruvate + CO2 (R00431, EC 4.1.1.32). Catalysed by phosphoenolpyruvate carboxykinase (GTP): pckA (CPE1_0874). Alternatively: ITP + Oxaloacetate <=> IDP + Phosphoenolpyruvate + CO2 (R00726, EC 4.1.1.32). Catalysed by phosphoenolpyruvate carboxykinase (GTP): pckA.
2. Phosphoenolpyruvate <=> 2-Phospho-D-glycerate. Reaction R00658 (eno), as in step 5 of reaction sequence 1.
3. 2-Phospho-D-glycerate <=> 3-Phospho-D-glycerate. Reaction R01518 (pgmA), as in step 4 of reaction sequence 1.
4. 3-Phospho-D-glycerate <=> 3-Phospho-D-glyceroyl phosphate. Reaction R01512 (pgk), as in step 3 of reaction sequence 1.
5. 3-Phospho-D-glyceroyl phosphate <=> D-Glyceraldehyde 3-phosphate. Reaction R01061 (gapA), as in step 2 of reaction sequence 1.
6. D-Glyceraldehyde 3-phosphate <=> Glycerone phosphate. Reaction R01015 (tpiA), as in step 1 of reaction sequence 1.
7. Glycerone phosphate + D-Glyceraldehyde 3-phosphate <=> D-Fructose 1,6-bisphosphate. Reaction R01068 (CPE1_0484), as in step 4 of reaction sequence 3.
8. D-Fructose 1,6-bisphosphate => D-Fructose 6-phosphate. Reaction R00762. No gene is listed for this step.

## Further reactions
alpha-D-Glucose 6-phosphate <=> beta-D-Glucose 6-phosphate (R02739, EC 5.3.1.9). Catalysed by glucose-6-phosphate isomerase: pgi.
alpha-D-Glucose 6-phosphate <=> beta-D-Fructose 6-phosphate (R02740, EC 5.3.1.9). Catalysed by glucose-6-phosphate isomerase: pgi.
D-Fructose 6-phosphate <=> D-Fructose 1,6-bisphosphate. Diphosphate + D-Fructose 6-phosphate <=> Orthophosphate + D-Fructose 1,6-bisphosphate (R00764, EC 2.7.1.90). Catalysed by diphosphate-dependent phosphofructokinase: CPE1_0585.

Name of this pathway: Glycolysis / Gluconeogenesis - Chlamydia pecorum PV3056/3
KEGG pathway cpeo00010
Class: Metabolism > Carbohydrate metabolism

## Modules complete in this genome
Glycolysis, core module involving three-carbon compounds (M00002)
Pyruvate oxidation, pyruvate => acetyl-CoA (M00307)
